Pathway: Circadian rhythm - fly - Callorhinchus milii (elephant shark)
KEGG pathway cmk04711
Organism: Callorhinchus milii (elephant shark) (Eukaryotes > Animals > other Vertebrates > Cartilaginous fishes)
The steps and any description are KEGG's general ones. This genome's genes are matched to them by orthology.
Class: Organismal Systems > Environmental adaptation

## Interactions and regulation (reference wiring, genes placed by orthology)
* Key: -> activation, -| inhibition, => induced expression, =| repressed expression, --- binding, -+- dissociation, ..> indirect effect, -/- lost interaction, ... state change.
* 103189787 [CSNK1E] phosphorylates per2
* per2 -> the complex of 103189787 [CSNK1E] + per2
* the complex of 103189787 [CSNK1E] + per2 ... the complex of 103189787 [CSNK1E] + per2
* the complex of 103189787 [CSNK1E] + per2 ... the complex of 103189787 [CSNK1E] + per2
* the complex of 103189787 [CSNK1E] + per2 -| the complex of arntl1a + clocka
* the complex of arntl1a + clocka => per2
* the complex of 103183777 [LSM12] + 103184396 [ATXN2] -> per2 (indirect effect)

## Genes
* clocka (103178171): circadian locomoter output cycles protein kaput isoform X1 [K02223; EC 2.3.1.48]
* arntl1a (103175063): aryl hydrocarbon receptor nuclear translocator-like protein 1 [K02296]
* per2 (103175145): period circadian protein homolog 2 isoform X1 [K02633]
* gsk3ba (103180204): glycogen synthase kinase-3 beta isoform X1 [K03083; EC 2.7.11.26]
* 103189787: casein kinase I [K08960; EC 2.7.11.1]
* 103184396: ataxin-2 [K23625]
* 103183777: protein LSM12 [K23643]
